Reactions with no subsystem in Lachnoclostridium phocaeense Marseille P3177
Subsystem of EMBL GEMs Lachnoclostridium phocaeense Marseille P3177, a genome-scale metabolic model of Lachnoclostridium phocaeense Marseille P3177. It holds 12 reactions and 10 genes.

1. Alcohol dehydrogenase (propanol) (ALCD3), EC 1.1.1.202
   Nicotinamide adenine dinucleotide + 1-Propanol <=> H+ + Nicotinamide adenine dinucleotide - reduced + Propanal  (cytosol)
   Genes: WP_076776741.1

2. Alcohol dehydrogenase (butanol) NADP depnedent (ALCD4y), EC 1.1.1, 1.1.1.-, 1.1.1.1
   Nicotinamide adenine dinucleotide phosphate + Butanol => Butanal + H+ + Nicotinamide adenine dinucleotide phosphate - reduced  (cytosol)
   Genes: WP_076777328.1

3. LL-diaminopimelate aminotransferase (DAPNH4T), EC 2.6.1.83
   LL-2,6-Diaminoheptanedioate + 2-Oxoglutarate => L-Glutamate + H+ + H2O + 2,3,4,5-Tetrahydrodipicolinate  (cytosol)
   Genes: WP_076776210.1

4. Biomass reaction (Growth)
   0.000215957 10-Formyltetrahydrofolate + 0.497466 L-Alanine + 0.000215957 S-Adenosyl-L-methionine + 0.286451 L-Arginine + 0.233442 L-Asparagine + 0.233442 L-Aspartate + 52.4155 ATP + 0.00504062 Calcium + 0.00504062 Chloride + 0.000557809 Coenzyme A + 9.68419e-05 Co2+ + 0.129292 CTP + 0.000686609 Cu2+ + 0.0886878 L-Cysteine + 0.0253397 DATP + 0.0261638 DCTP + 0.0261638 DGTP + 0.0253397 DTTP + 0.000215957 Flavin adenine dinucleotide oxidized + 0.00650293 Fe2+ + 0.00756142 Fe3+ + 0.254849 L-Glutamine + 0.254849 L-Glutamate + 0.59329 Glycine + 0.208303 GTP + 47.0666 H2O + 0.0917461 L-Histidine + 0.281354 L-Isoleucine + 0.189029 Potassium + 0.436303 L-Leucine + 0.332324 L-Lysine + 0.148832 L-Methionine + 0.00840103 Magnesium + 0.000215957 5,10-Methylenetetrahydrofolate + 0.000669178 Mn2+ + 9.68419e-05 Menaquinol 8 + 0.00177318 Nicotinamide adenine dinucleotide + 0.000432883 Nicotinamide adenine dinucleotide phosphate + 0.179414 L-Phenylalanine + 0.214074 L-Proline + 0.000215957 Pyridoxal 5'-phosphate + 0.000215957 Riboflavin + 0.208977 L-Serine + 0.004201 Sulfate + 0.000215957 5,6,7,8-Tetrahydrofolate + 0.000215957 Thiamine diphosphate + 0.245675 L-Threonine + 0.0550478 L-Tryptophan + 0.133541 L-Tyrosine + 0.0968419 Undecaprenyl-diphospho-N-acetylmuramoyl-(N-acetylglucosamine)-L-ala-D-glu-meso-2,6-diaminopimeloyl-D-ala-D-ala + 0.139553 UTP + 0.409798 L-Valine + 0.000330231 Zinc => 52.2462 ADP + 52.2462 H+ + 52.242 Phosphate + 0.749462 Diphosphate  (cytosol)

5. Acetohydroxy acid isomeroreductase (KARA1i), EC 1.1.1.86
   (S)-2-Acetolactate + H+ + Nicotinamide adenine dinucleotide phosphate - reduced => (R)-2,3-Dihydroxy-3-methylbutanoate + Nicotinamide adenine dinucleotide phosphate  (cytosol)
   Genes: WP_076777521.1

6. Phosphoglycerate mutase (PGM_1), EC 5.4.2.12
   3-Phospho-D-glycerate <=> D-Glycerate 2-phosphate  (cytosol)
   Genes: WP_076780807.1

7. SCYSSL (SCYSSL_1)
   2 Reduced glutathione + S-Sulfo-L-cysteine <=> L-Cysteine + Oxidized glutathione + H+ + Sulfite  (cytosol)

8. Cysteine lyase (nadph) (CYSLY3)
   L-Cysteine + H+ + Nicotinamide adenine dinucleotide phosphate - reduced => L-Alanine + Hydrogen sulfide + Nicotinamide adenine dinucleotide phosphate  (cytosol)
   Genes: WP_076780522.1

9. Acetaldehyde:ferredoxin oxidoreductase (AOR_CL)
   Acetaldehyde + H2O + Ferredoxin (oxidized form 4:2) => Acetate + 3 H+ + Ferredoxin (reduced form 4:2)  (cytosol)
   Genes: WP_033126604.1

10. Ferredoxin : nadp reductase (FRNDPR2r_1)
   H+ + Nicotinamide adenine dinucleotide - reduced + 2 Nicotinamide adenine dinucleotide phosphate + Ferredoxin (reduced form 4:2) => Nicotinamide adenine dinucleotide + 2 Nicotinamide adenine dinucleotide phosphate - reduced + Ferredoxin (oxidized form 4:2)  (cytosol)
   Genes: WP_076777330.1

11. Oxygen Independent coproporphyrinogen-III oxidase (CPPPGOAN2_1)
   2 S-Adenosyl-L-methionine + Coproporphyrinogen III + 2 Nicotinamide adenine dinucleotide phosphate - reduced + 2 Ferredoxin (oxidized form 4:2) => 2 CO2 + 2 5'-Deoxyadenosine + 2 H+ + 2 L-Methionine + 2 Nicotinamide adenine dinucleotide phosphate + Protoporphyrinogen IX + 2 Ferredoxin (reduced form 4:2)  (cytosol)
   Genes: WP_076776582.1

12. Pyruvate synthase (POR_2)
   Coenzyme A + Pyruvate + Ferredoxin (oxidized form 4:2) <=> Acetyl-CoA + CO2 + H+ + Ferredoxin (reduced form 4:2)  (cytosol)
   Genes: WP_076778655.1